Organism: Pseudomonas saudiphocaensis. Proteins placed by automatic annotation (unreviewed entries).

Member: 3-hydroxyisobutyrate dehydrogenase (EC 1.1.1.31). Genes: mmsB (BN1079_00535, A0A078LSB6)
  3-hydroxy-2-methylpropanoate + NAD(+) = 2-methyl-3-oxopropanoate + NADH + H(+) [RHEA:17681]

Pathway: L-valine degradation (amino-acid degradation) in Pseudomonas saudiphocaensis.
